A KEGG organism pathway
Organism: Paracoccus denitrificans (Prokaryotes > Bacteria > Alphaproteobacteria > Paracoccus)
Genes are placed on KEGG's reference pathway by orthology. The organism may not use every step.

Reactions:
* Adipyl-CoA => 5-Carboxy-2-pentenoyl-CoA. Adipyl-CoA + FAD <=> 5-Carboxy-2-pentenoyl-CoA + FADH2 (R06943, EC 1.3.99.-). Catalysed by acyl-CoA dehydrogenase: Pden_0198.
* 5-Carboxy-2-pentenoyl-CoA => (3S)-3-Hydroxyadipyl-CoA. 5-Carboxy-2-pentenoyl-CoA + H2O <=> (3S)-3-Hydroxyadipyl-CoA (R06942, EC 4.2.1.17). Catalysed by 3-hydroxyacyl-CoA dehydrogenase / enoyl-CoA hydratase / 3-hydroxybutyryl-CoA epimerase: Pden_2871.
* (3S)-3-Hydroxyadipyl-CoA => 3-Oxoadipyl-CoA. (3S)-3-Hydroxyadipyl-CoA + NAD+ <=> 3-Oxoadipyl-CoA + NADH + H+ (R06941, EC 1.1.1.35). Catalysed by 3-hydroxyacyl-CoA dehydrogenase / enoyl-CoA hydratase / 3-hydroxybutyryl-CoA epimerase: Pden_2871.
* Cyclohexane => Cyclohexanol. Cyclohexane + Oxygen + NADH + H+ <=> Cyclohexanol + NAD+ + H2O (R06945, EC 1.14.15.3). Catalysed by alkane 1-monooxygenase: Pden_2098.

The pathway described above: Caprolactam degradation - Paracoccus denitrificans
KEGG pathway pde00930
Class: Metabolism > Xenobiotics biodegradation and metabolism
